Organism: Quercus lobata
Source: MapMan bin assignment (PLAZA 5.0)

Genes assigned to this bin (1):
- QL02p098623

MapMan bin: Protein biosynthesis > mRNA quality control > Exon Junction complex (EJC) > peripheral components > component PYM
Identifier: 17.3.1.2.3
Parent bin: Protein biosynthesis > mRNA quality control > Exon Junction complex (EJC) > peripheral components
